Organism: Carpinus fangiana
Source: MapMan bin assignment (PLAZA 5.0)

Genes assigned to this bin (2):
- Cfa016257
- Cfa025537

MapMan bin: Coenzyme metabolism > tetrapyrrol biosynthesis > protoporphyrin IX formation > coproporphyrinogen III oxidase activities > oxygen-dependent coproporphyrinogen III oxidase (HemF)
Identifier: 7.12.4.2.1
Parent bin: Coenzyme metabolism > tetrapyrrol biosynthesis > protoporphyrin IX formation > coproporphyrinogen III oxidase activities
